Organism: Galbibacter BG1, genome GCF_013391805.1 (Bacteroidota); 8 of 11 orthologous groups of one pathway present.

- Gdh, Glucose 1-dehydrogenase (COG1063; EC 1.1.1.47): HX109_RS11040 (WP_178951937.1, 369 aa), HX109_RS11050 (WP_178951941.1, 347 aa), HX109_RS12650 (WP_178952547.1, 709 aa)
- Gld, Glucose 1-dehydrogenase (COG2303; EC 1.1.5.9): HX109_RS04645 (WP_178950039.1, 571 aa), HX109_RS05130 (WP_178950126.1, 570 aa), HX109_RS05460 (WP_178950185.1, 578 aa), HX109_RS10085 (WP_178951607.1, 563 aa)
- Gnl, Gluconolactonase (COG3386; EC 3.1.1.17): HX109_RS12965 (WP_178952647.1, 294 aa), HX109_RS13030 (WP_178952670.1, 290 aa)
- GntK, Gluconate kinase (COG3265; EC 2.7.1.12): HX109_RS13435 (WP_178952835.1, 166 aa)
- GntF, Gluconate kinase (COG1070; EC 2.7.1.12): HX109_RS02180 (WP_178949581.1, 457 aa), HX109_RS10135 (WP_178951619.1, 497 aa)
- Gad, Gluconate dehydratase (COG4948; EC 4.2.1.39): HX109_RS10180 (WP_178951636.1, 421 aa), HX109_RS11660 (WP_178952159.1, 336 aa), HX109_RS11805 (WP_178952214.1, 405 aa), HX109_RS15675 (WP_178953753.1, 347 aa)
- CutA, Glyceraldehyde dehydrogenase large chain (COG1529; EC 1.2.99.8): HX109_RS00895 (WP_178949347.1, 762 aa)
- CutC, Glyceraldehyde dehydrogenase small chain (COG2080; EC 1.2.99.8): HX109_RS00900 (WP_178949348.1, 155 aa)
Not found in this genome: CutB (COG1319), GckA (COG2379), GarK (COG1929)

Pathway or system: Non-phosphorylated Entner-Doudoroff pathway.
